A KEGG organism pathway
Organism: Chryseolinea soli (Prokaryotes > Bacteria > Bacteroidota > Chryseolinea)
Derived from the reference map by orthology, which does not show that the pathway is active here.

Reactions:
- Taurine => 5-L-Glutamyl-taurine. (5-L-Glutamyl)-peptide + Taurine <=> Peptide + 5-L-Glutamyl-taurine (R01687, EC 2.3.2.2). Catalysed by gamma-glutamyltranspeptidase / glutathione hydrolase: D4L85_28610, ggt (D4L85_26510).
- L-Alanine <=> Pyruvate. L-Alanine + NAD+ + H2O <=> Pyruvate + Ammonia + NADH + H+ (R00396, EC 1.4.1.1). Catalysed by alanine dehydrogenase: ald (D4L85_19685), D4L85_17615.

The pathway described above: Taurine and hypotaurine metabolism - Chryseolinea soli
KEGG pathway chk00430
Class: Metabolism > Metabolism of other amino acids
